KBase model GCF_000304355.2: Thiamine metabolism
Organism: Methanoculleus bourgensis MS2
6 reactions and 5 genes.
The model file names no subsystems; reactions are grouped by the subsystem or pathway that their identifiers have in BiGG, VMH, KEGG or MetaCyc, so a group may be only a fragment of its pathway.

1. ATP:4-amino-5-hydroxymethyl-2-methylpyrimidine 5-phosphotransferase (rxn02484_c0), EC 2.7.1.49
   ATP + Toxopyrimidine <=> ADP + H+ + 4-Amino-5-phosphomethyl-2-methylpyrimidine  (cytosol)
   Genes: thiD [BN140_RS05065] and BN140_RS05730

2. ATP:4-amino-2-methyl-5-phosphomethylpyrimidine phosphotransferase (rxn03108_c0), EC 2.7.4.7
   ATP + H+ + 4-Amino-5-phosphomethyl-2-methylpyrimidine <=> ADP + 4-Amino-2-methyl-5-diphosphomethylpyrimidine  (cytosol)
   Genes: thiD [BN140_RS05065] and BN140_RS05730

3. 2-methyl-4-amino-5-hydroxymethylpyrimidine-diphosphate:4-methyl-5-(2-phosphoethyl)-thiazole 2-methyl-4-aminopyridine-5-methenyltransferase (rxn02305_c0), EC 2.5.1.3
   4-Methyl-5--2-phosphoethyl-thiazole + 4-Amino-2-methyl-5-diphosphomethylpyrimidine <=> PPi + Thiamine phosphate  (cytosol)
   Genes: BN140_RS05730 or thiE [BN140_RS00685]

4. ATP:thiamin-phosphate phosphotransferase (rxn00438_c0), EC 2.7.4.16
   ATP + H+ + Thiamine phosphate <=> ADP + TPP  (cytosol)
   Genes: thiL [BN140_RS02200]

5. ATP:4-methyl-5-(2-hydroxyethyl)-thiazole 2-phosphotransferase (rxn03075_c0), EC 2.7.1.50
   ATP + 4-Methyl-5--2-hydroxyethyl-thiazole <=> ADP + H+ + 4-Methyl-5--2-phosphoethyl-thiazole  (cytosol)
   Genes: thiM [BN140_RS00690]

6. 1-Deoxy-D-xylulose-5-phosphate pyruvate-lyase (carboxylating) (rxn03909_c0), EC 2.2.1.7
   Pyruvate + H+ + Glyceraldehyde3-phosphate => CO2 + 1-deoxy-D-xylulose5-phosphate  (cytosol)

Genes: BN140_RS05730, thiE, thiD, thiM, thiL